AGORA2 Gemmiger formicilis ERR1204047: Butanoate metabolism
Organism: Gemmiger formicilis ERR1204047
7 reactions and 4 genes.
Reactions are grouped by the subsystem they have in other AGORA2 strains.

reaction | equation | compartment | EC | gene rule | PMID
acyl-CoA dehydrogenase (butanoyl-CoA) | crotonoyl-CoA(4-) + H+ + NADH => Butanoyl-CoA + NAD+ | cytoplasm | - | ERR1204047.contigs.RAST.CDS.2407 | -
Conversion of crotonoyl-CoA to butyryl-CoA by Bcd-Etf complex | crotonoyl-CoA(4-) + Oxidized ferredoxin + 2 H+ + 2 NADH <=> Butanoyl-CoA + Reduced ferredoxin + 2 NAD+ | cytoplasm | - | - | -
Phosphate butyryltransferase (EC 2.3.1.19) | Butanoyl-CoA + phosphate <=> Butanoyl phosphate + CoA | cytoplasm | 2.3.1.19 | ERR1204047.contigs.RAST.CDS.2401 | -
Butyrate kinase, reversible | ATP + Butyrate <=> ADP + Butanoyl phosphate | cytoplasm | 2.7.2.7 | ERR1204047.contigs.RAST.CDS.2400 | -
Ferredoxin:NAD oxidoreductase, generating a proton motive force | Reduced ferredoxin [cytoplasm] + NAD+ [cytoplasm] <=> Oxidized ferredoxin [cytoplasm] + H+ [extracellular] + NADH [cytoplasm] | several | 1.18.1.3 | - | -
acetoacetyl-CoA reductase reversible | Acetoacetyl-CoA + H+ + NADPH => (S)-3-hydroxybutanoyl-CoA(4-) + NADP+ | cytoplasm | - | ERR1204047.contigs.RAST.CDS.2406 | -
(S)-3-Hydroxybutanoyl-coa[c] 3-epimerase | (S)-3-hydroxybutanoyl-CoA(4-) <=> (R)-3-hydroxybutanoyl-CoA(4-) | cytoplasm | 5.1.2.3 | - | -